Thiamine metabolism in Pseudomonas faucium
Subsystem of 2740518.4 (emmamglass/ProbioticsAndWomensHealth), a genome-scale metabolic model of Pseudomonas faucium. It holds 10 reactions and 15 genes.
The model file names no subsystems; reactions are grouped by the subsystem or pathway that their identifiers have in BiGG, VMH, KEGG or MetaCyc, so a group may be only a fragment of its pathway.
Gene identifiers with a prefix, such as paes:SCV20265_5177, appear to be sequence matches in KEGG and can belong to other species.

reaction | equation | compartment | EC | gene rule | PMID
glycine oxidase | Glycine => Iminoglycine + 2 H+ | cytosol | 1.4.3.19 | paes:SCV20265_5177 or ppt:PPS_0612 | -
Hydroxymethylpyrimidine Kinase (Phosphorylating) | Toxopyrimidine + ATP <=> ADP + H+ + 4-Amino-5-phosphomethyl-2-methylpyrimidine | cytosol | 2.7.1.49 | ppw:PputW619_0638 or pdn:HMPREF9137_0302 or pdt:Prede_1751 | -
Hydroxymethylpyrimidine Phosphokinase | 4-Amino-5-phosphomethyl-2-methylpyrimidine + ATP <=> 4-Amino-2-methyl-5-diphosphomethylpyrimidine + ADP | cytosol | 2.7.4.7 | ppw:PputW619_0638 or pdn:HMPREF9137_0302 or pdt:Prede_1751 | -
Tmp-Ppase | 4-Methyl-5--2-phosphoethyl-thiazole + H+ + 4-Amino-2-methyl-5-diphosphomethylpyrimidine <=> PPi + Thiamine phosphate | cytosol | 2.5.1.3 | ppuh:B479_23365 or btei:WS51_02690 | -
Rxnqt-4191.D | Thiamine phosphate + H2O => Thiamin + Phosphate + H+ | cytosol | 3.1.3.-, 3.1.3.100, 3.1.3.2 | llm:llmg_1854 or psuu:Psuf_007680 or ppt:PPS_4746 | -
Thiamin Diphosphate Phosphohydrolase | H2O + TPP <=> Phosphate + H+ + Thiamine phosphate | cytosol | 3.6.1.15 | psuu:Psuf_007680 or ppt:PPS_4746 | -
ATP:thiamin-phosphate phosphotransferase | ATP + Thiamine phosphate => ADP + TPP | cytosol | 2.7.4.16 | ppw:PputW619_0572 | -
ATP:thiamine phosphotransferase | ADP + Thiamine phosphate => ATP + Thiamin | cytosol | 2.7.1.89 | cpar:CUC49_05795 | -
Thiamin Hydrolase | 4-Methyl-5--2-hydroxyethyl-thiazole + Toxopyrimidine => H2O + Thiamin | cytosol | 3.5.99.2 | ppuh:B479_13360 or ppf:Pput_2531 | -
1-Deoxy-D-Xylulose-5-Phosphate Synthase | Pyruvate + H+ + Glyceraldehyde3-phosphate => CO2 + 1-deoxy-D-xylulose5-phosphate | cytosol | 2.2.1.7 | pmon:X969_01055 | -